Protein biosynthesis > translation initiation > eIF2A-eIF5B initiator tRNA carrier complex > Met-tRNA positioning component eIF5B
Davidia involucrata, MapMan bin assignment (PLAZA 5.0)

Identifier: 17.4.3.2
Parent bin: Protein biosynthesis > translation initiation > eIF2A-eIF5B initiator tRNA carrier complex

Genes assigned to this bin (2):
- Dinv01061
- Dinv25851
